Organism: Cetobacterium somerae CS2105-BJ, genome GCF_022430525.1 (Fusobacteriota); 6 of 8 orthologous groups of one pathway present.

- UbiE, Ubiquinone/menaquinone biosynthesis C-methylase UbiE/MenG (COG2226): MKD34_RS03940 (WP_240219867.1, 321 aa), MKD34_RS05065 (WP_240218536.1, 193 aa), MKD34_RS07220 (WP_240218879.1, 274 aa), MKD34_RS11280 (WP_240220455.1, 198 aa), MKD34_RS12495 (WP_240221858.1, 251 aa), MKD34_RS13745 (WP_240222076.1, 213 aa)
- BioF, 7-keto-8-aminopelargonate synthetase (COG0156; EC 2.3.1.47): MKD34_RS02280 (WP_240219546.1, 373 aa)
  6-carboxyhexanoyl-[ACP] + L-alanine + H(+) = (8S)-8-amino-7-oxononanoate + holo-[ACP] + CO2
- BioA, Adenosylmethionine-8-amino-7-oxononanoate aminotransferase (COG0161; EC 2.6.1.62): MKD34_RS00140 (WP_240219141.1, 445 aa)
  (8S)-8-amino-7-oxononanoate + S-adenosyl-L-methionine = S-adenosyl-4-methylsulfanyl-2-oxobutanoate + (7R,8S)-7,8-diammoniononanoate
- BioD, Dethiobiotin synthetase (COG0132; EC 6.3.3.3): MKD34_RS01985 (WP_240219501.1, 223 aa)
  (7R,8S)-7,8-diammoniononanoate + CO2 + ATP = (4R,5S)-dethiobiotin + ADP + phosphate + 3 H(+)
- BioB, Biotin synthase (COG0502; EC 2.8.1.6): MKD34_RS01990 (WP_240219502.1, 329 aa), MKD34_RS10700 (WP_240220170.1, 348 aa)
  (4R,5S)-dethiobiotin + (sulfur carrier)-SH + 2 reduced [2Fe-2S]-[ferredoxin] + 2 S-adenosyl-L-methionine = (sulfur carrier)-H + biotin + 2 5'-deoxyadenosine + 2 L-methionine + 2 oxidized [2Fe-2S]-[ferredoxin]
- BirA2, Biotin-protein ligase (COG0340; EC 6.3.4.15): MKD34_RS08180 (WP_240219020.1, 235 aa), MKD34_RS10145 (WP_240221334.1, 320 aa)
  biotin + L-lysyl-[protein] + ATP = N(6)-biotinyl-L-lysyl-[protein] + AMP + diphosphate + H(+)
Not found in this genome: CypX (COG2124), BioW (COG1424)

Pathway or system: Biotin biosynthesis.
